Regulon: PIF4 targets (part 2 of 2)
Species: Arabidopsis thaliana
Database: PlantRegMap
Transcription factor gene: AT2G43010

Targets from ChIP-seq or literature, continued:
AT4G21865, AT4G21895, AT4G21926, AT4G22170, AT4G22290, AT4G22350, AT4G22360, AT4G22580, AT4G22592, AT4G22730, AT4G22850, AT4G22860, AT4G23050, AT4G23420, AT4G23460, AT4G23540, AT4G23840, AT4G23885, AT4G23895, AT4G23910, AT4G23930, AT4G24090, AT4G24110, AT4G24370, AT4G24380,
AT4G24610, AT4G24730, AT4G24840, AT4G25210, AT4G25280, AT4G25300, AT4G25620, AT4G25660, AT4G25670, AT4G25672, AT4G25690, AT4G25692, AT4G25710, AT4G25719, AT4G26095, AT4G26120, AT4G26288, AT4G26480, AT4G26600, AT4G26670, AT4G26770, AT4G26795, AT4G26800, AT4G26870, AT4G26910,
AT4G27090, AT4G27250, AT4G27280, AT4G27395, AT4G27530, AT4G27680, AT4G27720, AT4G27740, AT4G27810, AT4G28005, AT4G28070, AT4G28230, AT4G28240, AT4G28330, AT4G28370, AT4G28706, AT4G28830, AT4G29000, AT4G29050, AT4G29390, AT4G29400, AT4G29490, AT4G29520, AT4G29530, AT4G29680,
AT4G29735, AT4G30090, AT4G30310, AT4G30400, AT4G30470, AT4G30500, AT4G30620, AT4G30650, AT4G30660, AT4G30670, AT4G30780, AT4G30820, AT4G30825, AT4G30840, AT4G30990, AT4G31150, AT4G31170, AT4G31180, AT4G31210, AT4G31360, AT4G31450, AT4G31490, AT4G31790, AT4G31830, AT4G31985,
AT4G32050, AT4G32190, AT4G32272, AT4G32285, AT4G32350, AT4G32475, AT4G32480, AT4G32620, AT4G32680, AT4G32785, AT4G32900, AT4G33080, AT4G33140, AT4G33160, AT4G33400, AT4G33440, AT4G33467, AT4G33540, AT4G33565, AT4G33640, AT4G33666, AT4G33690, AT4G34090, AT4G34140, AT4G34215,
AT4G34265, AT4G34412, AT4G34420, AT4G34810, AT4G34840, AT4G34910, AT4G35295, AT4G35380, AT4G35610, AT4G35730, AT4G35750, AT4G35850, AT4G35940, AT4G35985, AT4G36010, AT4G36032, AT4G36140, AT4G36440, AT4G36550, AT4G36700, AT4G36750, AT4G36820, AT4G37020, AT4G37180, AT4G37190,
AT4G37220, AT4G37240, AT4G37432, AT4G37510, AT4G37820, AT4G37900, AT4G38050, AT4G38120, AT4G38280, AT4G38350, AT4G38380, AT4G38495, AT4G38520, AT4G38545, AT4G38550, AT4G38640, AT4G38670, AT4G38780, AT4G38781, AT4G38932, AT4G38940, AT4G38950, AT4G39140, AT4G39150, AT4G39160,
AT4G39230, AT4G39235, AT4G39270, AT4G39361, AT4G39380, AT4G39530, AT4G39550, AT4G39590, AT4G39600, AT4G39670, AT4G39680, AT4G39838, AT4G39865, AT4G39930, AT4G39955, AT4G39986, AT4G40030, AT4G40040, AT4G40042, AT5G01020, AT5G01050, AT5G01110, AT5G01120, AT5G01175, AT5G01200,
AT5G01215, AT5G01260, AT5G01350, AT5G01420, AT5G01460, AT5G01570, AT5G01595, AT5G01670, AT5G01720, AT5G01780, AT5G01850, AT5G01940, AT5G02050, AT5G02160, AT5G02220, AT5G02230, AT5G02370, AT5G02570, AT5G02650, AT5G02670, AT5G02680, AT5G02830, AT5G02860, AT5G02960, AT5G02970,
AT5G03350, AT5G03360, AT5G03430, AT5G03450, AT5G03480, AT5G03490, AT5G03495, AT5G03710, AT5G03890, AT5G03900, AT5G04060, AT5G04270, AT5G04520, AT5G04750, AT5G04840, AT5G04885, AT5G05010, AT5G05100, AT5G05140, AT5G05180, AT5G05200, AT5G05210, AT5G05330, AT5G05370, AT5G05435,
AT5G05480, AT5G05570, AT5G05600, AT5G05890, AT5G05985, AT5G06120, AT5G06165, AT5G06220, AT5G06280, AT5G06520, AT5G06570, AT5G06790, AT5G06830, AT5G07020, AT5G07090, AT5G07315, AT5G07340, AT5G07590, AT5G07770, AT5G07790, AT5G07870, AT5G07890, AT5G07940, AT5G07980, AT5G08060,
AT5G08075, AT5G08350, AT5G08360, AT5G08460, AT5G08480, AT5G08535, AT5G08565, AT5G08580, AT5G08660, AT5G08670, AT5G08680, AT5G08690, AT5G09240, AT5G09300, AT5G09380, AT5G09390, AT5G09450, AT5G09560, AT5G09655, AT5G09760, AT5G10070, AT5G10080, AT5G10150, AT5G10200, AT5G10310,
AT5G10340, AT5G10350, AT5G10400, AT5G10455, AT5G10460, AT5G10540, AT5G10620, AT5G10710, AT5G10770, AT5G10910, AT5G10920, AT5G10946, AT5G10980, AT5G11010, AT5G11140, AT5G11225, AT5G11330, AT5G11430, AT5G11480, AT5G11620, AT5G11650, AT5G11680, AT5G11980, AT5G12150, AT5G12400,
AT5G12470, AT5G12950, AT5G13030, AT5G13070, AT5G13100, AT5G13200, AT5G13225, AT5G13230, AT5G13240, AT5G13340, AT5G13610, AT5G13760, AT5G13770, AT5G13810, AT5G13940, AT5G13970, AT5G14011, AT5G14030, AT5G14050, AT5G14140, AT5G14240, AT5G14260, AT5G14350, AT5G14360, AT5G14430,
AT5G14470, AT5G14530, AT5G14550, AT5G14590, AT5G14600, AT5G14710, AT5G14720, AT5G14770, AT5G15190, AT5G15260, AT5G15500, AT5G15570, AT5G15710, AT5G15750, AT5G15820, AT5G15880, AT5G16060, AT5G16120, AT5G16140, AT5G16200, AT5G16220, AT5G16240, AT5G16250, AT5G16360, AT5G16550,
AT5G16720, AT5G16730, AT5G16800, AT5G16810, AT5G16870, AT5G16890, AT5G16950, AT5G17070, AT5G17190, AT5G17270, AT5G17410, AT5G17460, AT5G17510, AT5G17650, AT5G17840, AT5G18140, AT5G18200, AT5G18245, AT5G18255, AT5G18400, AT5G18403, AT5G18475, AT5G18630, AT5G18760, AT5G18770,
AT5G18920, AT5G19030, AT5G19050, AT5G19060, AT5G19120, AT5G19151, AT5G19190, AT5G19230, AT5G19240, AT5G19300, AT5G19440, AT5G19670, AT5G19750, AT5G19830, AT5G19870, AT5G19930, AT5G19940, AT5G19950, AT5G20160, AT5G20190, AT5G20500, AT5G20660, AT5G20700, AT5G20790, AT5G21050,
AT5G21070, AT5G22070, AT5G22210, AT5G22355, AT5G22450, AT5G22460, AT5G22720, AT5G22870, AT5G23027, AT5G23200, AT5G23280, AT5G23340, AT5G23690, AT5G23750, AT5G23830, AT5G23850, AT5G23890, AT5G23910, AT5G23950, AT5G24070, AT5G24350, AT5G24640, AT5G24740, AT5G24970, AT5G24980,
AT5G24990, AT5G25070, AT5G25230, AT5G25280, AT5G25475, AT5G25625, AT5G25630, AT5G25754, AT5G25990, AT5G26290, AT5G26600, AT5G26680, AT5G26760, AT5G26990, AT5G27390, AT5G27550, AT5G27700, AT5G27710, AT5G27730, AT5G27760, AT5G27850, AT5G27889, AT5G27890, AT5G27920, AT5G28040,
AT5G30495, AT5G32450, AT5G35690, AT5G36920, AT5G36925, AT5G37010, AT5G37070, AT5G37290, AT5G37350, AT5G37550, AT5G37620, AT5G38520, AT5G38670, AT5G38720, AT5G38730, AT5G38830, AT5G38890, AT5G39020, AT5G39450, AT5G39570, AT5G39580, AT5G39970, AT5G39990, AT5G40190, AT5G40250,
AT5G40340, AT5G40400, AT5G40460, AT5G40520, AT5G40590, AT5G40600, AT5G40640, AT5G40645, AT5G40690, AT5G40810, AT5G40860, AT5G40880, AT5G41100, AT5G41510, AT5G41612, AT5G41640, AT5G41650, AT5G41670, AT5G41870, AT5G42460, AT5G42670, AT5G42700, AT5G42825, AT5G42880, AT5G42940,
AT5G42960, AT5G43140, AT5G43175, AT5G43310, AT5G43403, AT5G43440, AT5G44010, AT5G44230, AT5G44320, AT5G44400, AT5G44569, AT5G44570, AT5G44590, AT5G44990, AT5G45020, AT5G45290, AT5G45360, AT5G45410, AT5G45469, AT5G45720, AT5G45730, AT5G45760, AT5G46420, AT5G46580, AT5G46680,
AT5G46720, AT5G46810, AT5G47090, AT5G47190, AT5G47229, AT5G47250, AT5G47360, AT5G47400, AT5G47455, AT5G47590, AT5G47600, AT5G47610, AT5G47660, AT5G47690, AT5G47860, AT5G47900, AT5G48040, AT5G48240, AT5G48412, AT5G48420, AT5G48460, AT5G48655, AT5G48657, AT5G48760, AT5G48780,
AT5G49170, AT5G49435, AT5G49560, AT5G49680, AT5G49990, AT5G50100, AT5G50170, AT5G50230, AT5G50330, AT5G50360, AT5G50361, AT5G50900, AT5G51110, AT5G51170, AT5G51280, AT5G51370, AT5G51440, AT5G51740, AT5G51770, AT5G51840, AT5G51910, AT5G51980, AT5G52180, AT5G52545, AT5G52547,
AT5G52550, AT5G52552, AT5G52620, AT5G52750, AT5G52800, AT5G52820, AT5G52930, AT5G53048, AT5G53220, AT5G53330, AT5G53451, AT5G53570, AT5G53588, AT5G53590, AT5G53650, AT5G53850, AT5G54062, AT5G54300, AT5G54569, AT5G54860, AT5G54910, AT5G54920, AT5G54930, AT5G54970, AT5G55440,
AT5G55520, AT5G55610, AT5G55640, AT5G55660, AT5G55830, AT5G55840, AT5G55960, AT5G56140, AT5G56160, AT5G56190, AT5G56220, AT5G56590, AT5G56690, AT5G56700, AT5G56745, AT5G56890, AT5G56900, AT5G56910, AT5G56940, AT5G56990, AT5G57040, AT5G57080, AT5G57181, AT5G57570, AT5G57610,
AT5G57760, AT5G57815, AT5G57860, AT5G57887, AT5G57890, AT5G57910, AT5G57950, AT5G58005, AT5G58090, AT5G58100, AT5G58160, AT5G58200, AT5G58280, AT5G58410, AT5G58540, AT5G58640, AT5G58720, AT5G58750, AT5G58787, AT5G58950, AT5G59020, AT5G59060, AT5G59070, AT5G59400, AT5G59490,
AT5G59500, AT5G59530, AT5G59540, AT5G59600, AT5G59610, AT5G59840, AT5G59900, AT5G59945, AT5G59960, AT5G59970, AT5G60000, AT5G60030, AT5G60050, AT5G60140, AT5G60142, AT5G60150, AT5G60250, AT5G60310, AT5G60370, AT5G60390, AT5G60430, AT5G60610, AT5G60670, AT5G60700, AT5G60760,
AT5G60963, AT5G61200, AT5G61220, AT5G61228, AT5G61370, AT5G61490, AT5G61540, AT5G61610, AT5G61920, AT5G61940, AT5G61950, AT5G62130, AT5G62140, AT5G62360, AT5G62560, AT5G62570, AT5G62660, AT5G62710, AT5G62820, AT5G63000, AT5G63010, AT5G63080, AT5G63085, AT5G63440, AT5G63480,
AT5G63630, AT5G63640, AT5G63680, AT5G63830, AT5G63952, AT5G63960, AT5G64010, AT5G64090, AT5G64120, AT5G64160, AT5G64170, AT5G64180, AT5G64320, AT5G64400, AT5G64430, AT5G64450, AT5G64460, AT5G64550, AT5G64552, AT5G64590, AT5G64600, AT5G64640, AT5G64680, AT5G64710, AT5G64910,
AT5G65120, AT5G65240, AT5G65260, AT5G65305, AT5G65360, AT5G65400, AT5G65440, AT5G65445, AT5G65540, AT5G65600, AT5G65615, AT5G65740, AT5G65750, AT5G65820, AT5G65880, AT5G65910, AT5G65960, AT5G66052, AT5G66053, AT5G66060, AT5G66070, AT5G66080, AT5G66120, AT5G66180, AT5G66290,
AT5G66420, AT5G66480, AT5G66520, AT5G66540, AT5G66658, AT5G66755, AT5G66780, AT5G66830, AT5G66860, AT5G66900, AT5G66985, AT5G67140, AT5G67150, AT5G67170, AT5G67220, AT5G67340, AT5G67385, ATARCA, ATB' GAMMA, ATCG00010, ATCG00320, ATCG00410, ATCG00610, ATCSA-1, ATDUF1,
ATE2, ATE2F2, ATERDJ3B, ATFP8, ATG10, ATG18B, ATG18C, ATG18D, ATG8B, ATG8F, ATGLR1.2, ATHXK4, ATK1, ATK2, ATLIG4, ATMAP65-6, ATMDAR2, AtNug2, ATOEP16-2, ATPI4K ALPHA, ATPK7, ATR2, ATRAD17, ATRZ-1A, ATS1,
ATS9, ATSLY1, ATSPO11-1, ATSTE14B, ATSTE24, ATTRX4, AUF1, AUG2, AUG5, AUR2, AUR3, AVA-P1, AVA-P2, AVP1, AXS1, AZG2, BAG6, BAM1, BAM5, BAP2, BB, BBX12, BBX27, BBX30, BBX8,
BCAT3, BCE2, BEH1, BEL1, BGAL16, BGAL17, BGLU10, BGLU11, BGLU27, BGLU4, BGLU45, BGLU9, BG_PPAP, bHLH11, BIL4, BIM2, BIO1, BIO2, BIOF, BOA, BON1, BOU, BPC5, BPEp, BPS3,
BRCA2B, BRH1, BRIZ1, BRIZ2, BS14A, BSH, BSK3, BSK4, BSK7, BSU1, BT4, BTS, BUB3.2, BUBR1, BUG22, BZIP17, BZIP24, BZIP28, BZIP49, BZIP61, C4H, CAB2, CAB3, CAC3, CAD1,
CAP1, CAT8, CB5-B, CBF1, CBF2, CBL, CBL3, ccb206, CCB4, ccmFN1, CCoAOMT1, CCR4, CCT2, CDC27a, CDI, CDKB2;2, CDPK19, CDS5, CEF, CEN2, CER1, CFIM-25, CFM3B, CGR3, CHC1,
CHIA, CHIL, CHR11, CHR17, CHR18, CHR4, CHY1, CID11, CIPK21, CK1, CKA3, CKB1, CKB2, CKB3, CKL6, CLASP, CLC-F, CLE17, CLE44, CLF, CLP2, CLPB3, CLPC1, CLPR1, CMPG1,
CNGC10, CNGC12, CNGC9, CNX7, COAD, COBL1, COG0212, COP13, COP9, COPT5, COR15A, COR413IM1, COX17, CP31B, CPA, CPB, cpHsc70-1, CPISCA, CPK28, CPK5, CPL3, CPN60B, Cpn60beta3, CPNIFS, CPSUFE,
CPUORF7, CR88, CRB, CRF3, CRF5, CRK, CRK11, CRK27, CRK29, CRK3, CRL1, CRN, CRR2, CRR22, CRS1, CRT1a, CRT1b, CRT3, CSI1, CSLC5, CSLD3, CSLD5, CSLE1, CSP3, CSR1,
CSY3, CSY5, CTF18, CXE12, CXE18, CXE5, CXIP1, CXIP4, CXXS2, CYC1BAT, CYCB1;1, CYCB3;1, CYCD1;1, CYCD3;2, CYCP1;1, CYP51G1, CYP59, CYP704A2, CYP705A18, CYP705A25, CYP705A5, CYP706A7, CYP707A1, CYP707A3, CYP709B2,
CYP710A3, CYP711A1, CYP71A16, CYP71A26, CYP71B26, CYP72A14, CYP72A7, CYP72A8, CYP79B3, CYP81D11, CYP81D4, CYP94B1, CYP94B3, CYP94D2, CYP96A1, CYP97A3, CYP97B3, CYSA, CYSB, CYT1, D2HGDH, DAC, DAD2, DAR5, DAR6,
DAU2, DAZ3, DBE1, DCP5, DCP5-L, DD11, DDB1B, DDB2, DEG5, DEG9, DEK1, DEL3, DER2.1, DET3, DFC, DFO, DFR, DGAT2, DGD1, DGD2, DGK2, DGL1, DHAR1, DHDPS1, DHS,
DIC2, DIN4, DIP2, DiT1, DIT2.1, DJ1A, DL1C, DL1E, DME, DMS3, DOF2, DPA, DPD1, DPMS3, DRB4, DREB1A, DREB2C, DRH1, DRIP2, DRL1, DRP5A, DRT102, DSI-1VOC, DSK2, DSS1(V),
DUO1, DWA3, EB1C, EBP, EBS3, ECHIA, ECT4, ECT7, EDA10, EDA11, EDA12, EDA16, EDA25, EDA3, EDA34, EDM2, EHD1, EIF2 ALPHA, EIF3B-2, EIF3C, EIF4A-III, EIF4B2, EIL1, ELF4, ELF4-L4,
ELF7, emb1027, EMB1135, emb1345, emb1507, emb1513, EMB1687, EMB1691, EMB1789, EMB1873, EMB1895, emb1974, emb2004, EMB2083, EMB2279, emb2394, emb2410, emb2726, emb2737, emb2746, EMB2758, EMB2766, EMB2786, EMB3006, EMB3012,
EMB3114, EME1B, EML3, EMP1, ENA, ENO1, ENOC, ENODL18, ENODL19, ENODL7, ENODL8, ENT1, EPR1, EPS1, ER, ER-ANT1, ERCC1, ERD7, ERF1-2, ERF5, ERF73, ERG28, ERL1, ERO1, ESE1,
ESP, ESP1, ESP3, ETFQO, ETG1, ETL1, EXL5, EXLA1, EXO70B1, EXO70B2, EXO70E2, EXO70F1, EXO70G1, EXO70H4, EXPA10, EXPA6, EXPB1, EXPB3, EYE, FACE2, FAD5, FAD7, FAP1, FAP3, FAS2,
FAS4, FaTA, FBA8, FBH2, FBL17, FBS2, FC1, FCA, FCLY, FD1, FdC1, FDM5, FEI1, FER1, FES1, Fes1A, Fes1B, Fes1C, FH4, FH8, FHL, FHY1, FIB, FIP2, FKBP15-1,
FKBP53, FLA10, FLA17, FLA2, FLK, FMN/FHY, FMO1, FNR1, FOA1, FRA1, FRL1, FRS3, FRS4, FRS6, FRS9, FTSH1, ftsh10, FTSH12, ftsh3, ftsh7, ftsh9, FtsHi1, FU, FUS5, FUT12,
FUT13, FY, FZR2, G6PD2, G6PD4, GA2OX4, GA2OX6, GAE5, GAF1, GALS1, GAMMA CA1, GAMMA-ADAPTIN 1, GAMMA-H2AX, GAPA-2, GAPC2, GAPCP-2, GAT1_2.1, GATA15, GATA6, GATB, GAUT15, GAUT9, GB1, GB2, GBF4,
GC4, GC6, GCH, GCL2, GCN2, GCP1, GCP2, GCP4, GDC1, GER1, GER2, GFA2, GFAT, GG1, GGH1, GGH2, GGH3, GGP1, GH3.3, GH9A3, GH9B1, GHS1, GID1A, GIF2, GIF3,
GILP, GLB1, GLB3, GlcNAc1pUT1, GLP10, GLR3.4, GLX2-4, GLX2-5, GLY2, GLY3, GolS3, GOX2, GOX3, GPCR, GPT2, GPX3, GPX6, GR1, GRF6, GRF9, GRP4, GRP7, GRX480, GSL12, GSTF6,
GSTL2, GSTT1, GSTT2, GSTU1, GSTU12, GSTU13, GSTU19, GSTU22, GSTU3, GSTU7, GTE3, GTE6, GTE7, GUN1, GUN4, GUN5, GUS1, GUT15, GUT2, GYRB1, HAB2, HAC1, HAC4, HAC5, HAM2,
HAOX2, HAT3.1, HB20, HB23, HB24, HB27, HB5, HBP1, HCC1, HCF107, HCS1, HCT, HD2C, HEB2, HEMC, HHP3, HIRA, HK5, HMGA, HMGB2, HMGS, HOS1, HOT5, HPY2, Hrd1B,
HRS1, HSC70-1, HSD5, HSF A4A, HSF3, HSFA1D, HSFA2, HSI2, HSK, HSL1, HSP18.2, HSP23.6-MITO, Hsp70-2, HTA2, HTB4, HUB1, HVA22D, HVA22E, HXK1, HXK2, HY5, HYP1, I-2, IAA1, IAA2,
IAA30, IAA9, ICDH, ICK5, IDD14, ILP1, IMD1, IMD3, IMK2, IMP4, IMPA-9, IMS1, INDH, INO80, INV-E, INVH, IPK1, IQD23, IQD24, IQD5, IQD7, iqd8, IREG2, IREG3, IRX14-L,
ISA3, ISPF, ITPK1, J20, JASON, JAZ12, JMJ18, JOSL, KCS14, KCS6, KCS9, KEA1, KEA6, KEG, KIN1, KIN2, KINESIN-12B, KIWI, KLCR3, KMS1, KMS2, KPHMT1, KRP2, KRP6, KUP10,
KUP3, KUP5, KUP7, LACS8, LARP1b, LAZ1, LBA1, LBD1, LBD38, LBD41, LCAT3, LCB1, LCB2, LCBK2, LCL1, LCR69, LCV1, LCV3, LDL2, LDOX, LEA4-5, LEA7, LEJ1, LETM1, LFR,
LGT5, LGT8, LGT9, LHB1B1, LHCA2, LHCB2.3, LHCB4.1, LHCB5, LHY, LIL3:2, LIN2, LKP2, LON4, LOV1, LOX3, LOX6, LPA3, LPA66, LPAT5, LPPgamma, LQY1, LRB1, LRP1, LSM3A, LSP1,
LSU3, LTA3, LTI30, LTI65, LTO1, LTP3, LUL3, LUT2, LWD2, LYK4, LYM1, LYM3, MAB1, MAMI, MAN2, MAN7, MAP65-1, MAP65-2, MAP65-7, MAP70-1, MBD10, MBD11, MC2, MC4, MCA2,
MCC1, MCM10, MCM3, MCM8, MDAR4, MDH, MDO1, MDP40, MEE11, MEE14, MEE15, MEE32, MEE4, MEE44, MEE49, MEF1, MEF21, MEK1, MES14, MFDX2, MFP1, MGH3, MGP3, MGT1, MGT2,
MGT6, MHK, MHX, MIOX1, MIOX2, MIPS2, MIR161, MIR163, MIR166a, MIR168b, MIR398a, MIR405a, MIR408, MIR864, MIR865, MIR866, MIR870, MKK4, MKK5, MLO12, MLO15, MLO4, MOP10, MOR1, MORF4,
MOS11, MPK1, MPK11, MPK15, MPK18, MPK19, MPK4, MPK5, MPPBETA, MPS1, MRE11, MRH2, MRL1, MSH3, MSH7, MSI3, MSL3, MSL6, MSL9, MSR2, MSRB1, MSRB2, MSRB7, MSRB8, MSRB9,
MT2A, MTACP-1, mtACP3, MTHSC70-2, MTM1, MTO2, MTO3, MUR3, MYB1, MYB109, MYB37, MYB3R-3, MYB3R-4, MYB49, MYB59, MYB68, MYB77, MYBR1, MYC2, NAC014, NAC027, NAC032, NAC036, NAC062, NAC069,
NAC102, NACA3, NAD-ME1, NADP-ME4, NAGS1, NAP1;3, NBS1, NCBP, NDC1, NDF5, ndhD, NdhS, NDL1, NDPK2, NDPK3, NDR1, NEF1, NF-YA1, NF-YA10, NF-YA4, NF-YA7, NF-YB11, NF-YB12, NF-YC10, NF-YC2,
NFU3, NFU4, NFU5, NG1, NHX3, NHX6, NHX8, NIC1, NIC2, NIG1, NIMIN-2, NodGS, NOP10, NOV, NOXY2, NPC6, NPG1, NPL41, NPX1, NQR, NRAMP4, NRP1, NRPB1, NRPB2, NRPB9A,
NRPC1, NRPD2B, NSF, NSN1, NTL9, NTMC2T4, NTMC2T5.1, NTRC, NUC-L1, NUDT2, NUDT5, NUDX15, NUDX23, NUDX25, NUFIP, NUP1, NUP155, OBP4, OCT5, OEP6, OFP17, OHP2, OLEO1, OLEO3, OLI2,
OPCL1, ORA59, ORC1B, ORC5, ORC6, ORP1D, OSB1, OTC, OTP84, OTP86, OVA9, OZF2, p24delta5, P4H2, P58IPK, PAB4, PAD1, PAD3, PAE1, PAE2, PAF1, PAHX, PAL2, PAM68, PAO3,
PAP1, PARC6, PAT2, PBA1, PBD1, PBG1, PCAP1, PCME, PCN, PD1, PDC2, PDCB5, PDE318, PDE338, PDE340, PDH-E1 BETA, PDR2, PDS3, PDV1, PDX1.2, PECT1, PEN3, PER1, PERK14, petB,
PEX11A, PEX11D, PEX11E, PEX19-2, PEX3, PEX3-1, PFD3, PFI, PGGT-I, PGLP2, PGN, PGR3, PHB1, PHB2, PHL1, Phox3, Phox4, PHP, PHR1, PHS1, PHT4;2, PHT4;3, PHYLLO, PI4K GAMMA 4, PIA1,
PID, PIE1, PIF7, PIFI, PIMT1, PIN1AT, PIP5K6, PIP5K9, PIR121, PIRL5, PIS2, PKS2, PKT3, PKT4, PLA-I{beta]2, PLAT3, PLC2, PLDP2, PLL5, PLP3a, PLP3b, PMD2, PMDH2, PMEAMT, PMI1,
PMM, PMR6, PMS1, PMSR4, PMZ, PnsB1, PnsB5, PnsL2, POB1, POD1, POK2, POLA3, POLD3, Pol{lambda}, POM1, POP1, POR C, PP2-B10, PP2-B11, PP2-B2, PP2A-3, PP2AA2, PP2C5, PP2CG1, PPa1,
PPa4, PPK1, PPT1, PPX2, PRA1.A1, PRA1.A3, PRA1.B3, PRA1.F4, PRA1.G1, PRA8, PRF4, PrfB3, PRL, PRMT11, PRMT1A, PRMT6, PRN, PROPEP1, PROPEP2, PRP3, PRP40C, PRPL11, PRPS20, PRR3, PRS3,
PS1, psaC, PSAD-1, PSAD-2, psaJ, PSAT1, PSB29, psbK, psbN, PSBQA, PSBR, PSBX, PSD1, PSK1, PSKR1, PSL4, PSRP5, PSRP6, PTAC17, PTAC18, PTAC3, PTAC9, PTF1, PTM, PTR1,
PUB12, PUB18, PUB19, PUB22, PUB43, PUB49, PUB8, PUB9, PUM2, PUM5, PUP1, PUR ALPHA-1, PUT5, PUX4, PYL4, PYL6, PYL7, PYM, PYRB, PyrD, QPT, QQT1, QSOX2, RA-5, RAB11c,
RAB18, RAB1C, RAB6A, RABA1b, RABA1c, RABA1d, RABA1g, RABA2c, RABA2D, RABA4a, RABA4B, RABB1C, RABH1c, RABH1d, RACK1B_AT, RACK1C_AT, RAD23B, RAD5, RAD50, RAD51C, RAD51D, RAD54, RAD9, RALFL34, RAN3,
RANGAP1, Rap2.6L, RAT5, RAX2, RBCS3B, RbcX2, RBL, RBL13, RBP47A, RBP47C, RBR1, RCD1, RCF3, RCI2B, RCK, RD22, RDM1, RECA2, RECQI1, RECQSIM, REM1, REV7, RFNR1, RGF6, RGLG1,
RGLG4, RGS1, RGTB2, RH1, RH36, RHB1A, RHD2, RHF1A, RHM1, RIC7, RID2, RIP3, RKD3, RKD5, RLF, RLK, RLK902, RLP29, RLP30, RLP31, RLP33, RLP52, RLP7, RNL, ROC4,
ROC7, ROPGEF1, ROPGEF11, RPA2, RPA32B, RPF2, RPH1, RPI2, RPL12-A, RPL12-C, rpl22, RPL24A, RPL27AB, rpl33, RPL4, RPM1, rpoC1, rps14, rps18, RPS2, RPS5B, RPS6, RPT1A, RPT2b, RR12,
RR3, RRA3, RRF, RRP4, RRS1, RS31a, RSW3, RUP2, RUS5, RUXF, RVE2, SAC3A, SAC3B, SAC9, SAF1, SAG24, SAP130a, SAR3, SARD1, SARK, SAT32, SAUL1, SAUR20, SAY1, SBE2.1,
SBE2.2, SBP1, SC35, SCAB1, SCAMP2, SCAR4, SCL8, SCO1, scpl10, SCPL11, scpl16, SCPL19, scpl26, scpl42, SCPL49, SD1-13, SD1-29, SDG14, SDG20, SDH1-1, SDH1-2, SDH2-1, SDH2-2, SDHAF2, SDP1-LIKE,
SDR5, SE, SEC15A, SEC22, SEP1, SERK1, SERK5, SEX4, SFC, SFR2, SGB1, SGP1, SGR4, SGR5, SHD, SHH2, SHM3, SHM4, SHOC1, SHOT1, SHS1, SHV2, SIB1, SIC, SIGA,
SIP3, SIR, SIRB, SIZ1, SK13, SK20, SK5, SKB1, SKdZeta, SKIP2, SKIP3, SKIP5, SKIP6, SKL2, sks3, sks8, SLD1, SLD2, SLP2, SLP3, SLT1, SMU2, SNG1, SNM1, SNOR111,
SNOR37-2, SOM, SOS4, SOS5, SOT16, SP1L3, SPD1, SPDS1, SPHK1, SPHK2, SPL2, SPP1, SPPA, SPPL1, SPPL2, SPPL4, SPR1, SPS2, SPS3F, SPT, SPX2, SPY, SQD1, SQS2, SR30,
SRF1, SRF3, SRO2, SRO5, SRPK4, SS2, SSL3, SSP4b, ST4C, STIPL1, STN7, STR16, STR18, STRS2, STT3A, STV1, SULA, SUMO1, SUMO3, SUMO5, SUR1, SUS2, SUT2, SUT4, SUVH1,
SVR7, SWAP70, SWEET16, SWI3C, SYN1, SYNC3, SYP111, SYP121, SYP122, SYP132, SYP21, SYP41, SYP42, TADA, TAF11, TAF12, TAF15, TAF15b, TAF2, TAF4, TAFII15, TAFII21, TAPX, TAS1A, TAS2,
TAS3, TBL11, TBL12, TBL18, TBL31, TBL6, TBL7, TBP1, TCH4, TCP-1, TCP8, TDR1, TDX, TED4, TED7, TEJ, TERT, TES, TEX1, TFIIB, TFIIS, TGA6, TGH, TH9, THY-1,
Tic20-I, Tic20-IV, TIL, TIL2, TIM13, TIM17-3, TIM44-2, TIM8, TIN1, TIP, TIR1, TLP10, TMM, TNO1, TO1, TOC1, TOC120, TOC132, TOC34, TOM1, TOM20-4, TOM22-I, TOM6, TOP1BETA, TOP6B,
TOZ, TPI, TPK2, TPK4, TPLATE, TPPE, TPPG, TPPH, TPPJ, TPR2, TPR5, TPR7, TPR8, TPST, TRFL1, TRFL3, TRFL8, TRM11, TRM21, TRM31, TRM82, TRM9, TRO, TRP1, TRX5,
TRXF1, TRZ1, TSB2, TSK, TSO1, TSO2, TSPO, TT4, TTA2, TTG2, TTN10, TUA2, TUA3, TUA5, TUB5, Tudor1, TUF, ty2, U1.5, U2B'', U3D, U49.1, UAP56a, UBA 2, UBA1A,
UBC14, UBC16, UBC35, UBC5, UBC9, UBP12, UBP16, UBP18, UBP1A, UBP1B, UBP22, UBQ1, UBQ10, UBQ14, UCH1, UCH3, UDG4, UF3GT, UFD1, UGD2, UGLYAH, UGP2, UGP3, UGT71B1, UGT71B8,
UGT71C2, UGT73B4, UGT73B5, UGT74E2, UGT74F2, UGT76C2, UGT76E1, UGT76E12, UGT76E2, UGT85A2, UGT85A4, UGT85A5, UKL3, UKL4, ULP1A, UMAMIT37, UNE11, UNE18, UNE2, UP6, UPB1, UPF3, UPI, UPL1, UPL4,
UPL6, UREF, USP, UTR3, UTR6, UTr7, UVI4, UVI4-LIKE, VAMP714, VAMP721, VAR1, VDAC1, VEP1, VHA-A3, VHA-C3, VHA-E3, VIP2, VIP3, VMA10, VP2, VPS20.2, VPS24.1, VPS37-1, VPS41, VPS46.2,
VPS9B, VSR1, VTC4, VTE5, WES1, WIN2, WIP3, WIT2, WNK4, WNK6, WRKY11, WRKY13, WRKY25, WRKY29, WRKY36, WRKY38, WRKY54, WRKY57, WRKY6, WTF9, XBAT33, XCT, XDH2, XERO1, XIK,
XK-1, XLG1, XLG2, XLG3, XPL1, XPO1B, XRCC3, XT1, XTH15, XTH19, XTH5, XXT4, XXT5, YLMG2, YLS2, YLS8, ZAP1, ZAT11, ZAT6, ZEU1, ZF1, ZF3, ZFP4, ZML1, ZPR3,
ZYP1a
